urea degradation I

Organism: Ruegeria pomeroyi DSS-3
Source: RPOM246200Cyc 24.0 (computationally predicted pathway/genome database)

Reaction steps:
1. ATP + urea + CO2 + H2O => 2 H+ + ADP + phosphate + urea-1-carboxylate (EC 6.3.4.6; UREA-CARBOXYLASE-RXN)
   enzyme: urea amidolyase, encoded by SPO_RS18550
2. 3 H+ + H2O + urea-1-carboxylate => 2 ammonium + 2 CO2 (EC 3.5.1.54; ALLOPHANATE-HYDROLASE-RXN)
   enzyme: allophanate hydrolase, encoded by SPO_RS18555

Genes (2): SPO_RS18550, SPO_RS18555

Identifier: PWY-5703
Pathway class: Urea Degradation
Evidence: computational
